Nutrient uptake > metal homeostasis > copper > regulation
Coffea canephora, MapMan bin assignment (PLAZA 5.0)

Identifier: 25.4.3.1
Parent bin: Nutrient uptake > metal homeostasis > copper
Child terms with annotated genes: Nutrient uptake > metal homeostasis > copper > regulation > copper homeostasis regulator (SPL7) (1); Nutrient uptake > metal homeostasis > copper > regulation > copper homeostasis co-regulator (KIN17) (2); Nutrient uptake > metal homeostasis > copper > regulation > bHLH-Ib-class iron/copper homeostasis regulator (1)

Nutrient uptake > metal homeostasis > copper > regulation > copper homeostasis regulator (SPL7) (1):
Cc03_g02580

Nutrient uptake > metal homeostasis > copper > regulation > copper homeostasis co-regulator (KIN17) (2):
- Cc07_g19190
- Cc04_g09670

Nutrient uptake > metal homeostasis > copper > regulation > bHLH-Ib-class iron/copper homeostasis regulator (1):
- Cc06_g19110
